MapMan bin: RNA > regulation of transcription > histone acetyltransferases;misc > GCN5-related N-acetyltransferase
Species: Chlamydomonas reinhardtii
Database: MapMan bin assignment (MapMan 3, JGI v5.5)
Parent bin: RNA > regulation of transcription > histone acetyltransferases;misc

Genes assigned to this bin (1):
- CHLRE_01g002250v5 (uncharacterized protein)
